One subsystem of EMBL GEMs Mitsuaria chitosanitabida NBRC 102408, a genome-scale metabolic model of Mitsuaria chitosanitabida NBRC 102408: 4 reactions and 6 genes.
The model file names no subsystems; reactions are grouped by the subsystem or pathway that their identifiers have in BiGG, VMH, KEGG or MetaCyc, so a group may be only a fragment of its pathway.

- Adenosine 5'-phosphosulfate + Reduced thioredoxin -> AMP + 2 H+ + Sulfite + Oxidized thioredoxin in the cytosol. Adenosine 5'-phosphosulfate reductase; (EC 1.8.4.10), encoded by WP_067062036.1.
- 5 H+ + 3 Nicotinamide adenine dinucleotide phosphate - reduced + Sulfite -> 3 H2O + Hydrogen sulfide + 3 Nicotinamide adenine dinucleotide phosphate in the cytosol. Sulfite reductase (NADPH2) (EC 1.8.1.2), encoded by WP_067062040.1 and WP_067064939.1.
- Reduced FMN + O2 + Taurine -> Aminoacetaldehyde + FMN + H+ + H2O + Sulfite in the cytosol. FMNH2 dependent monooxygenase, encoded by WP_067064071.1.
- Aminoacetaldehyde + H2O + Nicotinamide adenine dinucleotide -> Glycine + 2 H+ + Nicotinamide adenine dinucleotide - reduced in the cytosol. Aminoacetaldehyde oxidation, encoded by WP_067065213.1 or WP_067066509.1.

Subsystem: Sulfur metabolism